Organism: Capsicum annuum
Source: MapMan bin assignment (PLAZA 5.0)

Genes assigned to this bin (8):
CAN.G1868.2, CAN.G105.5, CAN.G404.12, CAN.G941.7, CAN.G1251.1, CAN.G569.29, CAN.G484.127, CAN.G710.53

MapMan bin: Multi-process regulation > Rop-GTPase regulatory system > ROP GTPase effector activities > GTPase effector (RIC)
Identifier: 27.4.5.2
Parent bin: Multi-process regulation > Rop-GTPase regulatory system > ROP GTPase effector activities
